Porphyrin metabolism - Bacillus tropicus
KEGG pathway btro00860
Organism: Bacillus tropicus (Prokaryotes > Bacteria > Bacilli > Bacillus)
Genes are placed on KEGG's reference pathway by orthology. The organism may not use every step.
Only part of this genome's gene assignments is listed here.
Class: Metabolism > Metabolism of cofactors and vitamins

Heme biosynthesis, bacteria, glutamyl-tRNA => coproporphyrin III => heme (module M00926, complete in this genome)
Step 1: L-Glutamyl-tRNA(Glu) => (S)-4-Amino-5-oxopentanoate. L-Glutamyl-tRNA(Glu) + NADPH + H+ <=> (S)-4-Amino-5-oxopentanoate + tRNA(Glu) + NADP+ (R04109, EC 1.2.1.70). Catalysed by glutamyl-tRNA reductase: hemA (FJR70_16135).
Step 2: (S)-4-Amino-5-oxopentanoate => 5-Aminolevulinate. 5-Aminolevulinate <=> (S)-4-Amino-5-oxopentanoate (R02272, EC 5.4.3.8). Catalysed by glutamate-1-semialdehyde 2,1-aminomutase: FJR70_16110, hemL (FJR70_24685).
Step 3: 5-Aminolevulinate => Porphobilinogen. 2 5-Aminolevulinate <=> Porphobilinogen + 2 H2O (R00036, EC 4.2.1.24). Catalysed by porphobilinogen synthase: hemB (FJR70_16115).
Step 4: Porphobilinogen => Hydroxymethylbilane. 4 Porphobilinogen + H2O <=> Hydroxymethylbilane + 4 Ammonia (R00084, EC 2.5.1.61). Catalysed by hydroxymethylbilane synthase: hemC (FJR70_16125).
Step 5: Hydroxymethylbilane => Uroporphyrinogen III. Hydroxymethylbilane <=> Uroporphyrinogen III + H2O (R03165, EC 4.2.1.75). Catalysed by uroporphyrinogen-III synthase: hemD (FJR70_16120); uroporphyrinogen III methyltransferase / synthase: FJR70_08885.
Step 6: Uroporphyrinogen III => Coproporphyrinogen III. Uroporphyrinogen III <=> Coproporphyrinogen III + 4 CO2 (R03197, EC 4.1.1.37). Catalysed by uroporphyrinogen decarboxylase: hemE (FJR70_27580).
Step 7: Coproporphyrinogen III => Coproporphyrin III. Coproporphyrinogen III + 3 Oxygen <=> Coproporphyrin III + 3 Hydrogen peroxide (R04178, EC 1.3.3.15). Catalysed by protoporphyrinogen/coproporphyrinogen III oxidase: FJR70_07615, hemY (FJR70_27590).
Step 8: Coproporphyrin III => Fe-coproporphyrin III. Fe-coproporphyrin III + 2 H+ <=> Coproporphyrin III + Fe2+ (R11329, EC 4.99.1.9). Catalysed by protoporphyrin/coproporphyrin ferrochelatase: hemH (FJR70_27585), hemH (FJR70_27980).
Step 9: Fe-coproporphyrin III => Heme. Fe-coproporphyrin III + 2 Hydrogen peroxide <=> Heme + 2 CO2 + 4 H2O (R11522, EC 1.3.98.5). Catalysed by hydrogen peroxide-dependent heme synthase: FJR70_21085.

Siroheme biosynthesis, glutamyl-tRNA => siroheme (module M00846, complete in this genome)
Step 1: L-Glutamyl-tRNA(Glu) => (S)-4-Amino-5-oxopentanoate. Reaction R04109 (hemA), as in step 1 of module M00926.
Step 2: (S)-4-Amino-5-oxopentanoate => 5-Aminolevulinate. Reaction R02272 (FJR70_16110, hemL), as in step 2 of module M00926.
Step 3: 5-Aminolevulinate => Porphobilinogen. Reaction R00036 (hemB), as in step 3 of module M00926.
Step 4: Porphobilinogen => Hydroxymethylbilane. Reaction R00084 (hemC), as in step 4 of module M00926.
Step 5: Hydroxymethylbilane => Uroporphyrinogen III. Reaction R03165 (hemD, FJR70_08885), as in step 5 of module M00926.
Step 6: Uroporphyrinogen III => Precorrin 2. 2 S-Adenosyl-L-methionine + Uroporphyrinogen III <=> 2 S-Adenosyl-L-homocysteine + Precorrin 2 (R03194, EC 2.1.1.107). Catalysed by uroporphyrin-III C-methyltransferase: cobA (FJR70_29785); uroporphyrinogen III methyltransferase / synthase: FJR70_08885.
Step 7: Precorrin 2 => Sirohydrochlorin. Precorrin 2 + NAD+ <=> Sirohydrochlorin + NADH + H+ (R03947, EC 1.3.1.76). Catalysed by precorrin-2 dehydrogenase: FJR70_08895, FJR70_29795.
Step 8: Sirohydrochlorin => Siroheme. Siroheme + 2 H+ <=> Fe2+ + Sirohydrochlorin (R02864, EC 4.99.1.4). Catalysed by sirohydrochlorin ferrochelatase: FJR70_29790.

Heme biosynthesis, plants and bacteria, glutamate => heme (module M00121, partly present)
Step 1: L-Glutamate => L-Glutamyl-tRNA(Glu). Reaction R05578.
Step 2: L-Glutamyl-tRNA(Glu) => (S)-4-Amino-5-oxopentanoate. Reaction R04109 (hemA), as in step 1 of module M00926.
Step 3: (S)-4-Amino-5-oxopentanoate => 5-Aminolevulinate. Reaction R02272 (FJR70_16110, hemL), as in step 2 of module M00926.
Step 4: 5-Aminolevulinate => Porphobilinogen. Reaction R00036 (hemB), as in step 3 of module M00926.
Step 5: Porphobilinogen => Hydroxymethylbilane. Reaction R00084 (hemC), as in step 4 of module M00926.
Step 6: Hydroxymethylbilane => Uroporphyrinogen III. Reaction R03165 (hemD, FJR70_08885), as in step 5 of module M00926.
Step 7: Uroporphyrinogen III => Coproporphyrinogen III. Reaction R03197 (hemE), as in step 6 of module M00926.
Step 8: Coproporphyrinogen III => Protoporphyrinogen IX. Coproporphyrinogen III + 2 S-Adenosyl-L-methionine <=> Protoporphyrinogen IX + 2 CO2 + 2 L-Methionine + 2 5'-Deoxyadenosine (R06895, EC 1.3.98.3). Catalysed by oxygen-independent coproporphyrinogen III oxidase: FJR70_15375, FJR70_26725.
Step 9: Protoporphyrinogen IX => Protoporphyrin. Protoporphyrinogen IX + 3 Oxygen <=> Protoporphyrin + 3 Hydrogen peroxide (R03222, EC 1.3.3.4). Catalysed by protoporphyrinogen/coproporphyrinogen III oxidase: FJR70_07615, hemY.
Step 10: Protoporphyrin => Heme. Protoporphyrin + Fe2+ <=> Heme + 2 H+ (R00310, EC 4.98.1.1). Catalysed by protoporphyrin/coproporphyrin ferrochelatase: hemH.

Further reactions
- Cob(II)yrinate a,c diamide => Adenosyl cobyrinate a,c diamide. 2 ATP + 2 Cob(II)yrinate a,c diamide + [Reduced NADPH---hemoprotein reductase] <=> 2 Triphosphate + 2 Adenosyl cobyrinate a,c diamide + [Oxidized NADPH---hemoprotein reductase] (R12184, EC 2.5.1.17). Catalysed by cob(I)alamin adenosyltransferase: FJR70_00115; cob(I)alamin adenosyltransferase: FJR70_32630.
- Cob(I)yrinate a,c diamide => Adenosyl cobyrinate a,c diamide. Cob(I)yrinate a,c diamide + ATP <=> Adenosyl cobyrinate a,c diamide + Triphosphate (R05220, EC 2.5.1.17). Catalysed by cob(I)alamin adenosyltransferase: FJR70_00115; cob(I)alamin adenosyltransferase: FJR70_32630.
- Uroporphyrinogen I => Coproporphyrinogen I. Uroporphyrinogen I <=> Coproporphyrinogen I + 4 CO2 (R04972, EC 4.1.1.37). Catalysed by uroporphyrinogen decarboxylase: hemE.
- Fe2+ => Fe3+. Oxygen + 4 Fe2+ + 4 H+ <=> 4 Fe3+ + 2 H2O (R00078, EC 1.16.3.1). Catalysed by bacterioferritin: FJR70_27145.
- Heme => Heme O. Heme + H2O + trans,trans-Farnesyl diphosphate <=> Heme O + Diphosphate (R07411, EC 2.5.1.141). Catalysed by heme o synthase: ctaB (FJR70_13440).
- Heme O => Heme A. Heme O + H2O + 2 Acceptor <=> Heme A + 2 Reduced acceptor (R07412, EC 1.17.99.9). Catalysed by heme a synthase: ctaA (FJR70_13445).
- Heme => 5-Oxo-delta-bilirubin + Fe2+. Heme + 5 Reduced acceptor + 4 Oxygen <=> 5-Oxo-delta-bilirubin + Fe2+ + Formaldehyde + 5 Acceptor + 4 H2O (R10468, EC 1.14.99.48). Catalysed by heme oxygenase (staphylobilin-producing): FJR70_04240, isdG (FJR70_16455).
- Cob(I)alamin => Cobamide coenzyme. ATP + Cob(I)alamin <=> Triphosphate + Cobamide coenzyme (R01492, EC 2.5.1.17). Catalysed by cob(I)alamin adenosyltransferase: FJR70_00115; cob(I)alamin adenosyltransferase: FJR70_32630.
- L-Threonine => L-Threonine O-3-phosphate. L-Threonine + ATP <=> L-Threonine O-3-phosphate + ADP (R06531, EC 2.7.1.177). Catalysed by L-threonine kinase: FJR70_30735.
- Cobinamide => Adenosyl cobinamide. ATP + Cobinamide <=> Triphosphate + Adenosyl cobinamide (R07268, EC 2.5.1.17). Catalysed by cob(I)alamin adenosyltransferase: FJR70_00115; cob(I)alamin adenosyltransferase: FJR70_32630.

Modules complete in this genome
- Siroheme biosynthesis, glutamyl-tRNA => siroheme (M00846)
- Heme biosynthesis, bacteria, glutamyl-tRNA => coproporphyrin III => heme (M00926)
